N-acetylneuraminate degradation in Streptomyces griseoaurantiacus

Class: Amino-sugar metabolism. Proteins placed by automatic annotation (unreviewed entries).

Sub-pathway: D-fructose 6-phosphate from N-acetylneuraminate
Step 5 of 5: glucosamine-6-phosphate deaminase (EC 3.5.99.6). Genes: nagB (OHN36_10530, A0A1G7GFH8)
  alpha-D-glucosamine 6-phosphate + H2O = beta-D-fructose 6-phosphate + NH4(+) [RHEA:12172]
